# Vesicle trafficking > Golgi-ER retrograde trafficking > protein cargo receptor activities > membrane protein cargo receptor (RER1)

Organism: Miscanthus sinensis
Source: MapMan bin assignment (PLAZA 5.0)

Genes assigned to this bin (4):
- Misin05G096200
- Misin06G052000
- Misin18G257600
- Misin19G229400

Identifier: 22.2.2.5
Parent bin: Vesicle trafficking > Golgi-ER retrograde trafficking > protein cargo receptor activities
